Siroheme biosynthesis in Pigmentiphaga humi

Class: Porphyrin-containing compound metabolism. Proteins placed by automatic annotation (unreviewed entries).

Other members. Genes: sumT_1 (PIGHUM_02455, A0A3P4B275), sumT_2 (PIGHUM_03209, A0A3P4B637)
